EMBL GEMs Malonomonas rubra DSM 5091: Alternate Carbon Metabolism
Organism: Malonomonas rubra DSM 5091
61 reactions and 54 genes.
The model file names no subsystems; reactions are grouped by the subsystem or pathway that their identifiers have in BiGG, VMH, KEGG or MetaCyc, so a group may be only a fragment of its pathway.

reaction | equation | compartment | EC | gene rule | PMID
Arabinose-5-phosphate isomerase | D-Ribulose 5-phosphate <-> D-Arabinose 5-phosphate | cytosol | 5.3.1.13 | WP_072905945.1 | -
N-acetylmuramate 6-phosphate hydrolase | N-acetylmuramate 6-phosphate + H2O -> N-Acetyl-D-glucosamine 6-phosphate + D-Lactate | cytosol | 4.2.1.126 | - | -
N-acetylmannosamine 6-phosphate epimerase | N-Acetyl-D-mannosamine 6-phosphate <-> N-Acetyl-D-glucosamine 6-phosphate | cytosol | 5.1.3.9 | - | -
Alcohol dehydrogenase (methanol) | Methanol + NAD+ <-> Formaldehyde + H+ + NADH | cytosol | 1.1.1.244 | - | -
Alcohol dehydrogenase (glycerol) | D-Glyceraldehyde + H+ + NADH <-> Glycerol + NAD+ | cytosol | 1.1.1.72 | WP_072906807.1 | -
Glycerol kinase | ATP + Glycerol -> ADP + Glycerol 3-phosphate + H+ | cytosol | 2.7.1.30 | WP_072909824.1 | -
Glycerol-3-phosphate dehydrogenase (NADP) | Glycerol 3-phosphate + NADP+ <-> Dihydroxyacetone phosphate + H+ + NADPH | cytosol | 1.1.1.94 | WP_072909082.1 | -
Alkaline phosphatase | Dihydroxyacetone phosphate + H2O -> Dihydroxyacetone + Phosphate | cytosol | 3.1.3.2 | WP_084091741.1 | -
Alcohol dehydrogenase (butanol) | NAD+ + Butanol <-> Butanal + H+ + NADH | cytosol | 1.1.1, 1.1.1.- | WP_072906807.1 or WP_072908980.1 | -
Aldehyde dehydrogenase (phenylacetaldehyde, NAD) | H2O + NAD+ + Phenylacetaldehyde <-> 2 H+ + NADH + Phenylacetic acid | cytosol | 1.2.1.5 | WP_072909680.1 | -
Phenylacetate-CoA ligase | ATP + CoA + Phenylacetic acid -> AMP + Phenylacetyl-CoA + Diphosphate | cytosol | 6.2.1.30 | WP_072904759.1 or WP_072904761.1 or WP_072909153.1 | -
N-acetyl-D-mannosamine kinase | N-Acetyl-D-mannosamine + ATP -> N-Acetyl-D-mannosamine 6-phosphate + ADP + H+ | cytosol | 2.7.1.60 | WP_072905928.1 | -
L-fucose isomerase | D Arabinose <-> D-Ribulose | cytosol | 5.3.1.3 | WP_072909288.1 | -
Arginine deiminase | L-Arginine + H2O -> L-Citrulline + Ammonium | cytosol | 3.5.3.6 | WP_072909869.1 | -
3,5-cyclic-nucleotide phosphodiesterase | H2O + Cyclic diguanosine monophosphate -> H+ + 5-Phosphoguanylyl(3->5)guanosine | cytosol | - | WP_072905013.1 or WP_072905072.1 or WP_072905177.1 or WP_072905878.1 or WP_072905957.1 or WP_072907215.1 or WP_072907633.1 or WP_072908388.1 or WP_072908559.1 or WP_072908650.1 or WP_072908724.1 or WP_072909856.1 or WP_072909974.1 or WP_084091720.1 | -
Cytidine hydrolase | Cytidine + H2O -> Cytosine + D-Ribose | cytosol | 3.2.2.8 | - | -
Ribokinase | ATP + D-Ribose -> ADP + H+ + Alpha-D-Ribose 5-phosphate | cytosol | 2.7.1.15 | - | -
Phosphopentomutase | Alpha-D-Ribose 1-phosphate <-> Alpha-D-Ribose 5-phosphate | cytosol | 5.4.2, 5.4.2.2, 5.4.2.7 | WP_072904878.1 or WP_072905010.1 or WP_072909216.1 | -
2,4-dihydroxyhept-2-ene-1,7-dioic acid aldolase | 2,4-Dihydroxyhept-2-enedioate -> Pyruvate + Succinic semialdehyde | cytosol | 4.1.2.52 | - | -
Methylisocitrate lyase | Methylisocitrate <-> Pyruvate + Succinate | cytosol | 4.1.3.30 | - | -
3-oxoacid CoA-transferase (Succinyl-CoA: 3-methylbutanoate) | Succinyl-CoA + 3-Methylbutanoic acid <-> Succinate + Isovaleryl-CoA | cytosol | - | - | -
4-methyl-2-oxopentaoate dehydrogenase (ferredoxin) | 4-Methyl-2-oxopentanoate + CoA + Ferredoxin (oxidized form 4:2) <-> CO2 + H+ + Isovaleryl-CoA + Ferredoxin (reduced form 4:2) | cytosol | - | - | -
Propanoyl-CoA: succinate CoA-transferase | Propanoyl-CoA + Succinate -> Propionate (n-C3:0) + Succinyl-CoA | cytosol | 2.8.3.1 | WP_072909724.1 | -
Propionate kinase | ADP + Propanoyl phosphate <-> ATP + Propionate (n-C3:0) | cytosol | 2.7.2.15 | WP_072909663.1 | -
Methylmalonyl-CoA mutase | Succinyl-CoA -> (S)-Methylmalonyl-CoA | cytosol | - | WP_072907423.1 | -
Methylmalonyl-CoA epimerase | (R)-Methylmalonyl-CoA <-> (S)-Methylmalonyl-CoA | cytosol | 5.1.99.1 | WP_072907419.1 | -
Methylmalonyl-CoA mutase | Succinyl-CoA -> (R)-Methylmalonyl-CoA | cytosol | 5.4.99.2 | WP_072907423.1 | -
Beta-fructofuranosidase | H2O + Sucrose 6-phosphate -> D-Fructose + D-Glucose 6-phosphate | cytosol | 3.2.1.26 | WP_072907585.1 | -
Hexokinase (D-fructose:ATP) | ATP + D-Fructose -> ADP + D-Fructose 6-phosphate + H+ | cytosol | 2.7.1.4 | - | -
Mannose-6-phosphate isomerase | D-Mannose 6-phosphate <-> D-Fructose 6-phosphate | cytosol | 5.3.1.8 | WP_072908932.1 | -
Phosphoglucomutase | D-Glucose 1-phosphate <-> D-Glucose 6-phosphate | cytosol | 5.4.2.5 | WP_072904878.1 or WP_072905126.1 or WP_072909216.1 | -
Fructose-1-phosphate kinase | ATP + D-Fructose 1-phosphate -> ADP + D-Fructose 1,6-bisphosphate + H+ | cytosol | 2.7.1.56 | WP_084092025.1 | -
Hydroxypyruvate isomerase | Hydroxypyruvate <-> 2-Hydroxy-3-oxopropanoate | cytosol | 5.3.1.22 | - | -
Tartronate semialdehyde reductase | 2-Hydroxy-3-oxopropanoate + H+ + NADH <-> (R)-Glycerate + NAD+ | cytosol | 1.1.1.60 | - | -
Hydroxypyruvate reductase (NADH) | H+ + Hydroxypyruvate + NADH -> (R)-Glycerate + NAD+ | cytosol | 1.1.1.81 | WP_072908752.1 | -
Lactaldehyde dehydrogenase | H2O + L-Lactaldehyde + NAD+ -> 2 H+ + L-Lactate + NADH | cytosol | 1.2.1.22 | WP_072908980.1 | -
Lacaldehyde reductase (S-propane-1,2-diol forming) | H+ + L-Lactaldehyde + NADH <-> (S)-Propane-1,2-diol + NAD+ | cytosol | 1.1.1.77 | - | -
2-methylcitrate synthase | H2O + Oxaloacetate + Propanoyl-CoA -> 2-Methylcitrate + CoA + H+ | cytosol | 2.3.3.5 | WP_072905980.1 | -
2-methylcitrate dehydratase | 2-Methylcitrate -> Cis-2-Methylaconitate + H2O | cytosol | 4.2.1.79 | - | -
2-methylisocitrate dehydratase | Cis-2-Methylaconitate + H2O <-> Methylisocitrate | cytosol | 4.2.1.99 | WP_072904915.1 or WP_072909077.1 | -
2-oxopent-4-enoate hydratase | H2O + 2-Oxopent-4-enoate -> 4-Hydroxy-2-oxopentanoate | cytosol | 4.2.1.80 | WP_072910035.1 | -
4-hydroxy-2-oxopentanoate aldolase | 4-Hydroxy-2-oxopentanoate -> Acetaldehyde + Pyruvate | cytosol | 4.1.3.39 | - | -
Aldehyde dehydrogenase (acetaldehyde, NAD) | Acetaldehyde + H2O + NAD+ -> Acetate + 2 H+ + NADH | cytosol | 1.2.1.5 | WP_072909680.1 | -
Phosphoglycolate phosphatase | 2-Phosphoglycolate + H2O -> Glycolate + Phosphate | cytosol | 3.1.3.18 | WP_072905126.1 or WP_072907086.1 | -
Glycolate oxidase | Glycolate + Menaquinone 8 -> Glyoxylate + Menaquinol 8 | cytosol | - | WP_072907404.1 and WP_072907406.1 | -
Phosphomannomutase | D-Mannose 1-phosphate <-> D-Mannose 6-phosphate | cytosol | 5.4.2.8 | WP_072904878.1 or WP_072909216.1 | -
Phosphopentomutase 2 (deoxyribose) | 2-Deoxy-D-ribose 1-phosphate <-> 2-Deoxy-D-ribose 5-phosphate | cytosol | 5.4.2.7 | WP_072905010.1 | -
Deoxyribose-phosphate aldolase | 2-Deoxy-D-ribose 5-phosphate -> Acetaldehyde + Glyceraldehyde 3-phosphate | cytosol | 4.1.2.4 | WP_072905011.1 | -
Phosphate acetyltransferase | Phosphate + Propanoyl-CoA -> CoA + Propanoyl phosphate | cytosol | 2.3.1.8 | WP_072904814.1 | -
Sucrose hydrolyzing enzyme | H2O + Sucrose -> D-Fructose + D-Glucose | cytosol | 3.2.1.48 | WP_072907585.1 | -
UDPglucose 4-epimerase | UDPglucose <-> UDPgalactose | cytosol | 5.1.3.2 | WP_072904983.1 or WP_072905799.1 or WP_084092167.1 | -
UDPglucose--hexose-1-phosphate uridylyltransferase | Alpha-D-Galactose 1-phosphate + UDPglucose <-> D-Glucose 1-phosphate + UDPgalactose | cytosol | 2.7.7.12 | WP_072908934.1 | -
Amylomaltase (maltotriose) | Maltose + Maltotriose -> D-Glucose + Maltotetraose | cytosol | 2.4.1.25 | WP_072908905.1 | -
Amylomaltase (maltotetraose) | Maltose + Maltotetraose -> D-Glucose + Maltopentaose | cytosol | 2.4.1.25 | WP_072908905.1 | -
Amylomaltase (maltopentaose) | Maltose + Maltopentaose -> D-Glucose + Maltohexaose | cytosol | 2.4.1.25 | WP_072908905.1 | -
Amylomaltase (maltohexaose) | Maltose + Maltohexaose -> D-Glucose + Maltoheptaose | cytosol | 2.4.1.25 | WP_072908905.1 | -
Maltooligosyltrehalose synthase (maltoheptaose) | Maltoheptaose -> Maltopentaosyltrehalose | cytosol | - | - | -
Maltooligosyltrehalose trehalohydrolase (maltopentaosyltrehalose) | H2O + Maltopentaosyltrehalose -> Maltopentaose + Trehalose | cytosol | - | - | -
Maltooligosyltrehalose synthase (maltopentaose) | Maltopentaose -> Maltotriosyltrehalose | cytosol | - | - | -
Maltooligosyltrehalose trehalohydrolase (maltotriosyltrehalose) | H2O + Maltotriosyltrehalose -> Maltotriose + Trehalose | cytosol | - | - | -
Maltose trehalose isomerase | Trehalose <-> Maltose | cytosol | 5.4.99.16 | WP_072908392.1 | -

Genes: WP_072905945.1, WP_072906807.1, WP_072908980.1, WP_072909680.1, WP_084091741.1, WP_072908905.1, WP_072905928.1, WP_072909288.1, WP_072909869.1, WP_072905013.1, WP_072905072.1, WP_072905177.1, WP_072905878.1, WP_072905957.1, WP_072907215.1, WP_072907633.1, WP_072908388.1, WP_072908559.1, WP_072908650.1, WP_072908724.1, WP_072909856.1, WP_072909974.1, WP_084091720.1, WP_072905011.1, WP_072907585.1, WP_084092025.1, WP_072909082.1, WP_072907404.1, WP_072907406.1, WP_072909824.1, WP_072908752.1, WP_072908932.1, WP_072905980.1, WP_072904915.1, WP_072909077.1, WP_072907419.1, WP_072907423.1, WP_072908392.1, WP_072910035.1, WP_072904759.1, WP_072904761.1, WP_072909153.1, WP_072905126.1, WP_072907086.1, WP_072904878.1, WP_072909216.1, WP_072909663.1, WP_072909724.1, WP_072905010.1, WP_072904814.1, WP_072904983.1, WP_072905799.1, WP_084092167.1, WP_072908934.1